Clusters of the STRING functional association network
Organism: Blastomyces parvus

Mixed, incl. Alcohol dehydrogenase (NAD+) activity, and Pyruvate decarboxylase activity: GX51_07605 (Uncharacterized protein); GX51_08074 (Uncharacterized protein); GX51_07900 (Uncharacterized protein); GX51_07613 (Hydroxyacid-oxoacid transhydrogenase); GX51_07347 (Uncharacterized protein); GX51_06904 (Uncharacterized protein); GX51_06383 (Uncharacterized protein); GX51_06300 (Pyruvate decarboxylase); GX51_05748 (PKS_ER domain-containing protein); GX51_05028 (Alcohol dehydrogenase (NADP+)); GX51_04201 (Uncharacterized protein); GX51_03669 (Uncharacterized protein); GX51_03429 (Pyruvate decarboxylase); GX51_02466 (Alcohol dehydrogenase (NADP+)); GX51_02545 (Alcohol dehydrogenase 1); GX51_02200 (PKS_ER domain-containing protein); GX51_02249 (Uncharacterized protein); GX51_01739 (Uncharacterized protein); GX51_00239 (Homoserine O-acetyltransferase)
Mixed, incl. Iron-type alcohol dehydrogenase-like, and Alcohol dehydrogenase activity, zinc-dependent: GX51_07605 (Uncharacterized protein); GX51_07900 (Uncharacterized protein); GX51_07613 (Hydroxyacid-oxoacid transhydrogenase); GX51_07347 (Uncharacterized protein); GX51_06383 (Uncharacterized protein); GX51_03669 (Uncharacterized protein); GX51_02200 (PKS_ER domain-containing protein)
Glycolytic fermentation, and Alcohol dehydrogenase (NAD+) activity: GX51_06300 (Pyruvate decarboxylase); GX51_05748 (PKS_ER domain-containing protein); GX51_04201 (Uncharacterized protein); GX51_03429 (Pyruvate decarboxylase); GX51_02466 (Alcohol dehydrogenase (NADP+)); GX51_02545 (Alcohol dehydrogenase 1)
D-xylulose reductase activity, and Carbohydrate kinase, FGGY, N-terminal: GX51_06064 (D-xylulose reductase A); GX51_04296 (Chlorophyll synthesis pathway protein BchC); GX51_04267 (Aldo_ket_red domain-containing protein); GX51_02019 (Uncharacterized protein); GX51_00794 (Xylulokinase)
Mixed, incl. Cutinase/acetylxylan esterase, and Mitotic Telophase/Cytokinesis: GX51_07316 (APH domain-containing protein); GX51_05635 (Cutinase); GX51_03380 (Uncharacterized protein); GX51_02739 (Kinetochore protein Fta7); GX51_01810 (PEROXIDASE_4 domain-containing protein); GX51_00046 (Uncharacterized protein)
Carotenoid biosynthesis, and Borate transport: GX51_08271 (Uncharacterized protein); GX51_06331 (Uncharacterized protein); GX51_04205 (Uncharacterized protein); GX51_03516 (Uncharacterized protein); GX51_03008 (Uncharacterized protein); GX51_01261 (Aldehyde dehydrogenase)
Steroid biosynthetic process, and FAD-binding domain: GX51_08258 (Methylsterol monooxygenase); GX51_06797 (Uncharacterized protein); GX51_07860 (Uncharacterized protein); GX51_07816 (3-keto steroid reductase); GX51_07572 (Farnesyl-diphosphate farnesyltransferase); GX51_07291 (Delta24(24(1))-sterol reductase); GX51_07096 (FAD_binding_3 domain-containing protein); GX51_07030 (Farnesyl-diphosphate farnesyltransferase); GX51_06979 (Uncharacterized protein); GX51_06800 (Cytochrome P450, family 51 (Sterol 14-demethylase)); GX51_06738 (Lathosterol oxidase); GX51_06552 (Fatty acid hydroxylase domain-containing protein); GX51_06448 (FAD-binding PCMH-type domain-containing protein); GX51_06393 (C-22 sterol desaturase); GX51_06138 (Uncharacterized protein); GX51_06099 (Uncharacterized protein); GX51_06100 (Uncharacterized protein); GX51_04488 (Fatty acid hydroxylase domain-containing protein); GX51_06101 (Terpene cyclase/mutase family member); GX51_05855 (FAD_binding_3 domain-containing protein); GX51_05830 (7-dehydrocholesterol reductase); GX51_05556 (Uncharacterized protein); GX51_05342 (Cytochrome P450, family 51 (Sterol 14-demethylase)); GX51_05309 (Fatty acid hydroxylase domain-containing protein); GX51_03579 (Uncharacterized protein); GX51_05175 (Uncharacterized protein); GX51_04927 (Squalene monooxygenase); GX51_04872 (Uncharacterized protein); GX51_04515 (Sterol 24-C-methyltransferase); GX51_04441 (VWFA domain-containing protein); GX51_04422 (Ceramide very long chain fatty acid hydroxylase); GX51_04272 (Uncharacterized protein); GX51_04128 (Uncharacterized protein); GX51_03826 (Salicylate hydroxylase); GX51_03685 (Delta24(24(1))-sterol reductase); GX51_03501 (Epimerase domain-containing protein); GX51_03532 (Sterol-4alpha-carboxylate 3-dehydrogenase (Decarboxylating)); GX51_03254 (Uncharacterized protein); GX51_03235 (Uncharacterized protein); GX51_02869 (FAD_binding_3 domain-containing protein); GX51_02756 (Uncharacterized protein); GX51_02850 (Uncharacterized protein); GX51_02778 (Uncharacterized protein); GX51_02544 (Uncharacterized protein); GX51_02658 (Sterol-4alpha-carboxylate 3-dehydrogenase (Decarboxylating)); GX51_02348 (Uncharacterized protein); GX51_02108 (Epimerase domain-containing protein); GX51_01968 (Cholestenol delta-isomerase); GX51_01845 (Terpene cyclase/mutase family member); GX51_01582 (Uncharacterized protein); GX51_01172 (Delta14-sterol reductase); GX51_01367 (Salicylate hydroxylase); GX51_00582 (C-8 sterol isomerase); GX51_00027 (Methylsterol monooxygenase); GX51_00078 (FAD-binding PCMH-type domain-containing protein)
Steroid biosynthetic process, and Cytochrome P450, E-class, CYP52, fungi: GX51_08258 (Methylsterol monooxygenase); GX51_06797 (Uncharacterized protein); GX51_07860 (Uncharacterized protein); GX51_07816 (3-keto steroid reductase); GX51_07572 (Farnesyl-diphosphate farnesyltransferase); GX51_07291 (Delta24(24(1))-sterol reductase); GX51_07030 (Farnesyl-diphosphate farnesyltransferase); GX51_06979 (Uncharacterized protein); GX51_06800 (Cytochrome P450, family 51 (Sterol 14-demethylase)); GX51_06738 (Lathosterol oxidase); GX51_06552 (Fatty acid hydroxylase domain-containing protein); GX51_06448 (FAD-binding PCMH-type domain-containing protein); GX51_06393 (C-22 sterol desaturase); GX51_06100 (Uncharacterized protein); GX51_04488 (Fatty acid hydroxylase domain-containing protein); GX51_06101 (Terpene cyclase/mutase family member); GX51_05855 (FAD_binding_3 domain-containing protein); GX51_05830 (7-dehydrocholesterol reductase); GX51_05556 (Uncharacterized protein); GX51_05342 (Cytochrome P450, family 51 (Sterol 14-demethylase)); GX51_05309 (Fatty acid hydroxylase domain-containing protein); GX51_03579 (Uncharacterized protein); GX51_05175 (Uncharacterized protein); GX51_04927 (Squalene monooxygenase); GX51_04872 (Uncharacterized protein); GX51_04515 (Sterol 24-C-methyltransferase); GX51_04422 (Ceramide very long chain fatty acid hydroxylase); GX51_04272 (Uncharacterized protein); GX51_03826 (Salicylate hydroxylase); GX51_03685 (Delta24(24(1))-sterol reductase); GX51_03501 (Epimerase domain-containing protein); GX51_03532 (Sterol-4alpha-carboxylate 3-dehydrogenase (Decarboxylating)); GX51_03254 (Uncharacterized protein); GX51_03235 (Uncharacterized protein); GX51_02756 (Uncharacterized protein); GX51_02850 (Uncharacterized protein); GX51_02778 (Uncharacterized protein); GX51_02544 (Uncharacterized protein); GX51_02658 (Sterol-4alpha-carboxylate 3-dehydrogenase (Decarboxylating)); GX51_02348 (Uncharacterized protein); GX51_02108 (Epimerase domain-containing protein); GX51_01968 (Cholestenol delta-isomerase); GX51_01845 (Terpene cyclase/mutase family member); GX51_01582 (Uncharacterized protein); GX51_01172 (Delta14-sterol reductase); GX51_00582 (C-8 sterol isomerase); GX51_00027 (Methylsterol monooxygenase); GX51_00078 (FAD-binding PCMH-type domain-containing protein)
Steroid biosynthetic process, and Cytochrome P450, E-class, CYP52, fungi: GX51_08258 (Methylsterol monooxygenase); GX51_06797 (Uncharacterized protein); GX51_07860 (Uncharacterized protein); GX51_07816 (3-keto steroid reductase); GX51_07572 (Farnesyl-diphosphate farnesyltransferase); GX51_07291 (Delta24(24(1))-sterol reductase); GX51_07030 (Farnesyl-diphosphate farnesyltransferase); GX51_06979 (Uncharacterized protein); GX51_06800 (Cytochrome P450, family 51 (Sterol 14-demethylase)); GX51_06738 (Lathosterol oxidase); GX51_06552 (Fatty acid hydroxylase domain-containing protein); GX51_06448 (FAD-binding PCMH-type domain-containing protein); GX51_06393 (C-22 sterol desaturase); GX51_06100 (Uncharacterized protein); GX51_04488 (Fatty acid hydroxylase domain-containing protein); GX51_06101 (Terpene cyclase/mutase family member); GX51_05830 (7-dehydrocholesterol reductase); GX51_05556 (Uncharacterized protein); GX51_05342 (Cytochrome P450, family 51 (Sterol 14-demethylase)); GX51_05309 (Fatty acid hydroxylase domain-containing protein); GX51_03579 (Uncharacterized protein); GX51_05175 (Uncharacterized protein); GX51_04927 (Squalene monooxygenase); GX51_04515 (Sterol 24-C-methyltransferase); GX51_04422 (Ceramide very long chain fatty acid hydroxylase); GX51_04272 (Uncharacterized protein); GX51_03685 (Delta24(24(1))-sterol reductase); GX51_03532 (Sterol-4alpha-carboxylate 3-dehydrogenase (Decarboxylating)); GX51_03254 (Uncharacterized protein); GX51_03235 (Uncharacterized protein); GX51_02756 (Uncharacterized protein); GX51_02850 (Uncharacterized protein); GX51_02778 (Uncharacterized protein); GX51_02658 (Sterol-4alpha-carboxylate 3-dehydrogenase (Decarboxylating)); GX51_02348 (Uncharacterized protein); GX51_02108 (Epimerase domain-containing protein); GX51_01968 (Cholestenol delta-isomerase); GX51_01845 (Terpene cyclase/mutase family member); GX51_01172 (Delta14-sterol reductase); GX51_00582 (C-8 sterol isomerase); GX51_00027 (Methylsterol monooxygenase); GX51_00078 (FAD-binding PCMH-type domain-containing protein)
Steroid biosynthetic process: GX51_08258 (Methylsterol monooxygenase); GX51_06797 (Uncharacterized protein); GX51_07816 (3-keto steroid reductase); GX51_07572 (Farnesyl-diphosphate farnesyltransferase); GX51_07291 (Delta24(24(1))-sterol reductase); GX51_07030 (Farnesyl-diphosphate farnesyltransferase); GX51_06979 (Uncharacterized protein); GX51_06800 (Cytochrome P450, family 51 (Sterol 14-demethylase)); GX51_06738 (Lathosterol oxidase); GX51_06552 (Fatty acid hydroxylase domain-containing protein); GX51_06448 (FAD-binding PCMH-type domain-containing protein); GX51_06393 (C-22 sterol desaturase); GX51_06100 (Uncharacterized protein); GX51_04488 (Fatty acid hydroxylase domain-containing protein); GX51_06101 (Terpene cyclase/mutase family member); GX51_05830 (7-dehydrocholesterol reductase); GX51_05556 (Uncharacterized protein); GX51_05342 (Cytochrome P450, family 51 (Sterol 14-demethylase)); GX51_05309 (Fatty acid hydroxylase domain-containing protein); GX51_03579 (Uncharacterized protein); GX51_04927 (Squalene monooxygenase); GX51_04515 (Sterol 24-C-methyltransferase); GX51_04422 (Ceramide very long chain fatty acid hydroxylase); GX51_04272 (Uncharacterized protein); GX51_03685 (Delta24(24(1))-sterol reductase); GX51_03532 (Sterol-4alpha-carboxylate 3-dehydrogenase (Decarboxylating)); GX51_03254 (Uncharacterized protein); GX51_02850 (Uncharacterized protein); GX51_02658 (Sterol-4alpha-carboxylate 3-dehydrogenase (Decarboxylating)); GX51_02348 (Uncharacterized protein); GX51_02108 (Epimerase domain-containing protein); GX51_01968 (Cholestenol delta-isomerase); GX51_01845 (Terpene cyclase/mutase family member); GX51_01172 (Delta14-sterol reductase); GX51_00582 (C-8 sterol isomerase); GX51_00027 (Methylsterol monooxygenase); GX51_00078 (FAD-binding PCMH-type domain-containing protein)
Steroid biosynthetic process: GX51_08258 (Methylsterol monooxygenase); GX51_06797 (Uncharacterized protein); GX51_07816 (3-keto steroid reductase); GX51_07572 (Farnesyl-diphosphate farnesyltransferase); GX51_07291 (Delta24(24(1))-sterol reductase); GX51_07030 (Farnesyl-diphosphate farnesyltransferase); GX51_06979 (Uncharacterized protein); GX51_06800 (Cytochrome P450, family 51 (Sterol 14-demethylase)); GX51_06738 (Lathosterol oxidase); GX51_06552 (Fatty acid hydroxylase domain-containing protein); GX51_06393 (C-22 sterol desaturase); GX51_06100 (Uncharacterized protein); GX51_04488 (Fatty acid hydroxylase domain-containing protein); GX51_06101 (Terpene cyclase/mutase family member); GX51_05830 (7-dehydrocholesterol reductase); GX51_05556 (Uncharacterized protein); GX51_05342 (Cytochrome P450, family 51 (Sterol 14-demethylase)); GX51_05309 (Fatty acid hydroxylase domain-containing protein); GX51_04927 (Squalene monooxygenase); GX51_04515 (Sterol 24-C-methyltransferase); GX51_04422 (Ceramide very long chain fatty acid hydroxylase); GX51_04272 (Uncharacterized protein); GX51_03685 (Delta24(24(1))-sterol reductase); GX51_03532 (Sterol-4alpha-carboxylate 3-dehydrogenase (Decarboxylating)); GX51_03254 (Uncharacterized protein); GX51_02658 (Sterol-4alpha-carboxylate 3-dehydrogenase (Decarboxylating)); GX51_02108 (Epimerase domain-containing protein); GX51_01845 (Terpene cyclase/mutase family member); GX51_01172 (Delta14-sterol reductase); GX51_00582 (C-8 sterol isomerase); GX51_00027 (Methylsterol monooxygenase); GX51_00078 (FAD-binding PCMH-type domain-containing protein)
Steroid biosynthesis, and Endogenous sterols: GX51_08258 (Methylsterol monooxygenase); GX51_07816 (3-keto steroid reductase); GX51_07572 (Farnesyl-diphosphate farnesyltransferase); GX51_07291 (Delta24(24(1))-sterol reductase); GX51_07030 (Farnesyl-diphosphate farnesyltransferase); GX51_06979 (Uncharacterized protein); GX51_06800 (Cytochrome P450, family 51 (Sterol 14-demethylase)); GX51_06738 (Lathosterol oxidase); GX51_06552 (Fatty acid hydroxylase domain-containing protein); GX51_06393 (C-22 sterol desaturase); GX51_06100 (Uncharacterized protein); GX51_06101 (Terpene cyclase/mutase family member); GX51_05830 (7-dehydrocholesterol reductase); GX51_05556 (Uncharacterized protein); GX51_05342 (Cytochrome P450, family 51 (Sterol 14-demethylase)); GX51_05309 (Fatty acid hydroxylase domain-containing protein); GX51_04927 (Squalene monooxygenase); GX51_04515 (Sterol 24-C-methyltransferase); GX51_04272 (Uncharacterized protein); GX51_03685 (Delta24(24(1))-sterol reductase); GX51_03532 (Sterol-4alpha-carboxylate 3-dehydrogenase (Decarboxylating)); GX51_02658 (Sterol-4alpha-carboxylate 3-dehydrogenase (Decarboxylating)); GX51_02108 (Epimerase domain-containing protein); GX51_01845 (Terpene cyclase/mutase family member); GX51_01172 (Delta14-sterol reductase); GX51_00582 (C-8 sterol isomerase); GX51_00027 (Methylsterol monooxygenase)
Steroid biosynthesis: GX51_08258 (Methylsterol monooxygenase); GX51_07816 (3-keto steroid reductase); GX51_07572 (Farnesyl-diphosphate farnesyltransferase); GX51_07291 (Delta24(24(1))-sterol reductase); GX51_07030 (Farnesyl-diphosphate farnesyltransferase); GX51_06800 (Cytochrome P450, family 51 (Sterol 14-demethylase)); GX51_06738 (Lathosterol oxidase); GX51_06393 (C-22 sterol desaturase); GX51_06101 (Terpene cyclase/mutase family member); GX51_05830 (7-dehydrocholesterol reductase); GX51_05556 (Uncharacterized protein); GX51_05342 (Cytochrome P450, family 51 (Sterol 14-demethylase)); GX51_05309 (Fatty acid hydroxylase domain-containing protein); GX51_04927 (Squalene monooxygenase); GX51_04515 (Sterol 24-C-methyltransferase); GX51_03685 (Delta24(24(1))-sterol reductase); GX51_03532 (Sterol-4alpha-carboxylate 3-dehydrogenase (Decarboxylating)); GX51_02658 (Sterol-4alpha-carboxylate 3-dehydrogenase (Decarboxylating)); GX51_01845 (Terpene cyclase/mutase family member); GX51_01172 (Delta14-sterol reductase); GX51_00582 (C-8 sterol isomerase); GX51_00027 (Methylsterol monooxygenase)
Steroid biosynthesis: GX51_08258 (Methylsterol monooxygenase); GX51_07816 (3-keto steroid reductase); GX51_07030 (Farnesyl-diphosphate farnesyltransferase); GX51_06800 (Cytochrome P450, family 51 (Sterol 14-demethylase)); GX51_06738 (Lathosterol oxidase); GX51_05830 (7-dehydrocholesterol reductase); GX51_05556 (Uncharacterized protein); GX51_05342 (Cytochrome P450, family 51 (Sterol 14-demethylase)); GX51_05309 (Fatty acid hydroxylase domain-containing protein); GX51_04927 (Squalene monooxygenase); GX51_04515 (Sterol 24-C-methyltransferase); GX51_03532 (Sterol-4alpha-carboxylate 3-dehydrogenase (Decarboxylating)); GX51_02658 (Sterol-4alpha-carboxylate 3-dehydrogenase (Decarboxylating)); GX51_01845 (Terpene cyclase/mutase family member); GX51_01172 (Delta14-sterol reductase); GX51_00582 (C-8 sterol isomerase)
Steroid biosynthesis: GX51_08258 (Methylsterol monooxygenase); GX51_07816 (3-keto steroid reductase); GX51_06738 (Lathosterol oxidase); GX51_05830 (7-dehydrocholesterol reductase); GX51_05556 (Uncharacterized protein); GX51_05342 (Cytochrome P450, family 51 (Sterol 14-demethylase)); GX51_04515 (Sterol 24-C-methyltransferase); GX51_03532 (Sterol-4alpha-carboxylate 3-dehydrogenase (Decarboxylating)); GX51_02658 (Sterol-4alpha-carboxylate 3-dehydrogenase (Decarboxylating)); GX51_01172 (Delta14-sterol reductase); GX51_00582 (C-8 sterol isomerase)
3-beta hydroxysteroid dehydrogenase/isomerase, and C-4 methylsterol oxidase activity: GX51_08258 (Methylsterol monooxygenase); GX51_07816 (3-keto steroid reductase); GX51_05556 (Uncharacterized protein); GX51_03532 (Sterol-4alpha-carboxylate 3-dehydrogenase (Decarboxylating)); GX51_02658 (Sterol-4alpha-carboxylate 3-dehydrogenase (Decarboxylating))
Sesquiterpenoid and triterpenoid biosynthesis, and Squalene cyclase: GX51_07030 (Farnesyl-diphosphate farnesyltransferase); GX51_06800 (Cytochrome P450, family 51 (Sterol 14-demethylase)); GX51_05309 (Fatty acid hydroxylase domain-containing protein); GX51_04927 (Squalene monooxygenase); GX51_01845 (Terpene cyclase/mutase family member)
Mixed, incl. Zinc finger, CCHC-type superfamily, and Heterokaryon incompatibility: GX51_07488 (CCHC-type domain-containing protein); GX51_07101 (HET domain-containing protein); GX51_04977 (Uncharacterized protein); GX51_04129 (Uncharacterized protein); GX51_03823 (Uncharacterized protein); GX51_01334 (Uncharacterized protein); GX51_01448 (Uncharacterized protein)
FAD-binding domain, and Von Willebrand factor (vWF) type A domain: GX51_07096 (FAD_binding_3 domain-containing protein); GX51_06099 (Uncharacterized protein); GX51_04441 (VWFA domain-containing protein); GX51_02869 (FAD_binding_3 domain-containing protein); GX51_01367 (Salicylate hydroxylase)
Cytochrome P450 - arranged by substrate type, and Phosphopantetheine binding: GX51_07353 (Uncharacterized protein); GX51_08272 (Uncharacterized protein); GX51_08206 (Uncharacterized protein); GX51_08175 (Uncharacterized protein); GX51_07853 (Uncharacterized protein); GX51_07803 (Uncharacterized protein); GX51_07417 (Uncharacterized protein); GX51_06991 (Uncharacterized protein); GX51_06843 (Uncharacterized protein); GX51_06819 (Uncharacterized protein); GX51_06618 (DMAP-interaction domain-containing protein); GX51_06028 (Zn(2)-C6 fungal-type domain-containing protein); GX51_05867 (Uncharacterized protein); GX51_05738 (AMP-binding domain-containing protein); GX51_05397 (Uncharacterized protein); GX51_03407 (Uncharacterized protein); GX51_04659 (Uncharacterized protein); GX51_04542 (Carrier domain-containing protein); GX51_04489 (Uncharacterized protein); GX51_04316 (Carrier domain-containing protein); GX51_04126 (Uncharacterized protein); GX51_02552 (Uncharacterized protein); GX51_04124 (Uncharacterized protein); GX51_03857 (Uncharacterized protein); GX51_03394 (Uncharacterized protein); GX51_03386 (Uncharacterized protein); GX51_02997 (Uncharacterized protein); GX51_02998 (Uncharacterized protein); GX51_02677 (Uncharacterized protein); GX51_02848 (Uncharacterized protein); GX51_02398 (Uncharacterized protein); GX51_02420 (Uncharacterized protein); GX51_02003 (Uncharacterized protein); GX51_01900 (AMP-binding domain-containing protein); GX51_01654 (Proteasome component ECM29); GX51_01567 (SAP domain-containing protein); GX51_00885 (Uncharacterized protein); GX51_00725 (Uncharacterized protein); GX51_00735 (Uncharacterized protein); GX51_00478 (Uncharacterized protein); GX51_00520 (Uncharacterized protein); GX51_00277 (4-coumarate-CoA ligase); GX51_00086 (Carrier domain-containing protein); GX51_00163 (Uncharacterized protein)
Cytochrome P450 - arranged by substrate type, and Phosphopantetheine binding: GX51_07353 (Uncharacterized protein); GX51_08272 (Uncharacterized protein); GX51_08206 (Uncharacterized protein); GX51_08175 (Uncharacterized protein); GX51_07853 (Uncharacterized protein); GX51_07803 (Uncharacterized protein); GX51_06991 (Uncharacterized protein); GX51_06843 (Uncharacterized protein); GX51_06819 (Uncharacterized protein); GX51_06618 (DMAP-interaction domain-containing protein); GX51_05867 (Uncharacterized protein); GX51_05738 (AMP-binding domain-containing protein); GX51_05397 (Uncharacterized protein); GX51_04542 (Carrier domain-containing protein); GX51_04489 (Uncharacterized protein); GX51_04316 (Carrier domain-containing protein); GX51_04126 (Uncharacterized protein); GX51_02552 (Uncharacterized protein); GX51_04124 (Uncharacterized protein); GX51_03857 (Uncharacterized protein); GX51_03394 (Uncharacterized protein); GX51_03386 (Uncharacterized protein); GX51_02997 (Uncharacterized protein); GX51_02998 (Uncharacterized protein); GX51_02677 (Uncharacterized protein); GX51_02848 (Uncharacterized protein); GX51_02398 (Uncharacterized protein); GX51_02420 (Uncharacterized protein); GX51_02003 (Uncharacterized protein); GX51_01900 (AMP-binding domain-containing protein); GX51_01654 (Proteasome component ECM29); GX51_01567 (SAP domain-containing protein); GX51_00885 (Uncharacterized protein); GX51_00725 (Uncharacterized protein); GX51_00735 (Uncharacterized protein); GX51_00478 (Uncharacterized protein); GX51_00277 (4-coumarate-CoA ligase); GX51_00086 (Carrier domain-containing protein); GX51_00163 (Uncharacterized protein)
Cytochrome P450, and Phosphopantetheine binding: GX51_07353 (Uncharacterized protein); GX51_08272 (Uncharacterized protein); GX51_08175 (Uncharacterized protein); GX51_07853 (Uncharacterized protein); GX51_07803 (Uncharacterized protein); GX51_06991 (Uncharacterized protein); GX51_06843 (Uncharacterized protein); GX51_06819 (Uncharacterized protein); GX51_06618 (DMAP-interaction domain-containing protein); GX51_05738 (AMP-binding domain-containing protein); GX51_05397 (Uncharacterized protein); GX51_04542 (Carrier domain-containing protein); GX51_04489 (Uncharacterized protein); GX51_04316 (Carrier domain-containing protein); GX51_02552 (Uncharacterized protein); GX51_03857 (Uncharacterized protein); GX51_03386 (Uncharacterized protein); GX51_02997 (Uncharacterized protein); GX51_02998 (Uncharacterized protein); GX51_02848 (Uncharacterized protein); GX51_02398 (Uncharacterized protein); GX51_02420 (Uncharacterized protein); GX51_01900 (AMP-binding domain-containing protein); GX51_01654 (Proteasome component ECM29); GX51_00885 (Uncharacterized protein); GX51_00735 (Uncharacterized protein); GX51_00478 (Uncharacterized protein); GX51_00277 (4-coumarate-CoA ligase)
Cytochrome P450, and Phosphopantetheine binding: GX51_07353 (Uncharacterized protein); GX51_08272 (Uncharacterized protein); GX51_07853 (Uncharacterized protein); GX51_07803 (Uncharacterized protein); GX51_06991 (Uncharacterized protein); GX51_06843 (Uncharacterized protein); GX51_06819 (Uncharacterized protein); GX51_05738 (AMP-binding domain-containing protein); GX51_05397 (Uncharacterized protein); GX51_04542 (Carrier domain-containing protein); GX51_04489 (Uncharacterized protein); GX51_02552 (Uncharacterized protein); GX51_03857 (Uncharacterized protein); GX51_03386 (Uncharacterized protein); GX51_02997 (Uncharacterized protein); GX51_02998 (Uncharacterized protein); GX51_02848 (Uncharacterized protein); GX51_02420 (Uncharacterized protein); GX51_01900 (AMP-binding domain-containing protein); GX51_00885 (Uncharacterized protein); GX51_00735 (Uncharacterized protein); GX51_00478 (Uncharacterized protein); GX51_00277 (4-coumarate-CoA ligase)
Cytochrome P450, and Phosphopantetheine binding: GX51_07353 (Uncharacterized protein); GX51_08272 (Uncharacterized protein); GX51_07853 (Uncharacterized protein); GX51_07803 (Uncharacterized protein); GX51_06843 (Uncharacterized protein); GX51_05738 (AMP-binding domain-containing protein); GX51_04542 (Carrier domain-containing protein); GX51_04489 (Uncharacterized protein); GX51_02552 (Uncharacterized protein); GX51_03386 (Uncharacterized protein); GX51_02997 (Uncharacterized protein); GX51_02420 (Uncharacterized protein); GX51_01900 (AMP-binding domain-containing protein); GX51_00735 (Uncharacterized protein); GX51_00277 (4-coumarate-CoA ligase)
